L-glutamate biosynthesis via GLT pathway in Trichinella spiralis

Class: Amino-acid biosynthesis. Proteins placed by automatic annotation (unreviewed entries).

Sub-pathway: L-glutamate from 2-oxoglutarate and L-glutamine (NAD(+) route)
Step 1 of 1: glutamate synthase (NADH) (EC 1.4.1.14). Genes: T01_8714 (A0A0V1C1N1)
  2 L-glutamate + NAD(+) = L-glutamine + 2-oxoglutarate + NADH + H(+) [RHEA:13753]
